Pathway: Pinene, camphor and geraniol degradation - Rhizobium etli bv. mimosae Mim1
KEGG pathway rel00907
Organism: Rhizobium etli bv. mimosae Mim1 (Prokaryotes > Bacteria > Alphaproteobacteria > Rhizobium)
Projected from a reference pathway through KEGG orthologs, so not all of it need apply to this organism.
Class: Metabolism > Metabolism of terpenoids and polyketides

## Reactions
- (2E)-5-Methylhexa-2,4-dienoyl-CoA => 3-Hydroxy-5-methylhex-4-enoyl-CoA. (2E)-5-Methylhexa-2,4-dienoyl-CoA + H2O <=> 3-Hydroxy-5-methylhex-4-enoyl-CoA (R08093, EC 4.2.1.17). Catalysed by enoyl-CoA hydratase: fadB (REMIM1_CH00362); 3-hydroxyacyl-CoA dehydrogenase / enoyl-CoA hydratase / 3-hydroxybutyryl-CoA epimerase: fadJ (REMIM1_CH00569).
- 3-Hydroxy-5-methylhex-4-enoyl-CoA => 5-Methyl-3-oxo-4-hexenoyl-CoA. 3-Hydroxy-5-methylhex-4-enoyl-CoA + NAD+ <=> 5-Methyl-3-oxo-4-hexenoyl-CoA + NADH + H+ (R08094, EC 1.1.1.35). Catalysed by 3-hydroxyacyl-CoA dehydrogenase / enoyl-CoA hydratase / 3-hydroxybutyryl-CoA epimerase: fadJ.
- cis-2-Methyl-5-isopropylhexa-2,5-dienoyl-CoA => 3-Hydroxy-2,6-dimethyl-5-methylene-heptanoyl-CoA. cis-2-Methyl-5-isopropylhexa-2,5-dienoyl-CoA + H2O <=> 3-Hydroxy-2,6-dimethyl-5-methylene-heptanoyl-CoA (R06411, EC 4.2.1.17). Catalysed by enoyl-CoA hydratase: fadB; 3-hydroxyacyl-CoA dehydrogenase / enoyl-CoA hydratase / 3-hydroxybutyryl-CoA epimerase: fadJ.
- trans-2-Methyl-5-isopropylhexa-2,5-dienoyl-CoA => 3-Hydroxy-2,6-dimethyl-5-methylene-heptanoyl-CoA. trans-2-Methyl-5-isopropylhexa-2,5-dienoyl-CoA + H2O <=> 3-Hydroxy-2,6-dimethyl-5-methylene-heptanoyl-CoA (R06412, EC 4.2.1.17). Catalysed by enoyl-CoA hydratase: fadB; 3-hydroxyacyl-CoA dehydrogenase / enoyl-CoA hydratase / 3-hydroxybutyryl-CoA epimerase: fadJ.
